Organism: Luteipulveratus mongoliensis MN07-A0370, genome GCF_001190945.1 (Actinomycetota); 14 of 15 orthologous groups of one pathway present.

- NuoB, NADH:ubiquinone oxidoreductase 20 kD subunit (chain B) or related Fe-S oxidoreductase (COG0377; EC 7.1.1.2): VV02_RS21800 (WP_245633228.1, 173 aa), VV02_RS22045 (WP_052595118.1, 184 aa)
  a ubiquinone + NADH + 5 H(+)(in) = a ubiquinol + NAD(+) + 4 H(+)(out)
- NuoD, NADH:ubiquinone oxidoreductase 49 kD subunit (chain D) (COG0649; EC 7.1.1.2): VV02_RS22035 (WP_052595116.1, 451 aa), VV02_RS23025 (WP_052595452.1, 388 aa)
  a ubiquinone + NADH + 5 H(+)(in) = a ubiquinol + NAD(+) + 4 H(+)(out)
- NuoK, NADH:ubiquinone oxidoreductase subunit 11 or 4L (chain K) (COG0713; EC 7.1.1.2): VV02_RS21715 (WP_052595001.1, 102 aa), VV02_RS22000 (WP_052595104.1, 99 aa)
  a ubiquinone + NADH + 5 H(+)(in) = a ubiquinol + NAD(+) + 4 H(+)(out)
- NuoA, NADH:ubiquinone oxidoreductase subunit 3 (chain A) (COG0838; EC 7.1.1.2): VV02_RS21805 (WP_245633162.1, 124 aa), VV02_RS22050 (WP_052595120.1, 122 aa)
  a ubiquinone + NADH + 5 H(+)(in) = a ubiquinol + NAD(+) + 4 H(+)(out)
- NuoJ, NADH:ubiquinone oxidoreductase subunit 6 (chain J) (COG0839; EC 7.1.1.2): VV02_RS21720 (WP_052595003.1, 183 aa), VV02_RS22005 (WP_052595106.1, 266 aa)
  a ubiquinone + NADH + 5 H(+)(in) = a ubiquinol + NAD(+) + 4 H(+)(out)
- NuoC, NADH:ubiquinone oxidoreductase 27 kD subunit (chain C) (COG0852; EC 7.1.1.2): VV02_RS21795 (WP_052595033.1, 175 aa), VV02_RS22040 (WP_083450352.1, 269 aa)
  a ubiquinone + NADH + 5 H(+)(in) = a ubiquinol + NAD(+) + 4 H(+)(out)
- NuoH, NADH:ubiquinone oxidoreductase subunit 1 (chain H) (COG1005; EC 7.1.1.2): VV02_RS21790 (WP_052595031.1, 333 aa), VV02_RS22015 (WP_052595110.1, 461 aa)
  a ubiquinone + NADH + 5 H(+)(in) = a ubiquinol + NAD(+) + 4 H(+)(out)
- NuoN, NADH:ubiquinone oxidoreductase subunit 2 (chain N) (COG1007; EC 7.1.1.2): VV02_RS21700 (WP_052594996.1, 481 aa), VV02_RS21985 (WP_052595100.1, 520 aa)
  a ubiquinone + NADH + 5 H(+)(in) = a ubiquinol + NAD(+) + 4 H(+)(out)
- NuoM, NADH:ubiquinone oxidoreductase subunit 4 (chain M) (COG1008; EC 7.1.1.2): VV02_RS21705 (WP_052594998.1, 518 aa), VV02_RS21990 (WP_052595102.1, 519 aa)
  a ubiquinone + NADH + 5 H(+)(in) = a ubiquinol + NAD(+) + 4 H(+)(out)
- NuoL, Membrane H+-translocase/NADH:ubiquinone oxidoreductase subunit 5 (chain L)/Multisubunit Na+/H+ antiporter, MnhA subunit (COG1009; EC 7.1.1.2): VV02_RS21710 (WP_052594999.1, 671 aa), VV02_RS21995 (WP_083450599.1, 625 aa)
  a ubiquinone + NADH + 5 H(+)(in) = a ubiquinol + NAD(+) + 4 H(+)(out)
- NuoG, NADH dehydrogenase/NADH:ubiquinone oxidoreductase 75 kD subunit (chain G) (COG1034; EC 7.1.1.2): VV02_RS22020 (WP_052595111.1, 830 aa)
  a ubiquinone + NADH + 5 H(+)(in) = a ubiquinol + NAD(+) + 4 H(+)(out)
- NuoI, Formate hydrogenlyase subunit 6/NADH:ubiquinone oxidoreductase 23 kD subunit (chain I) (COG1143; EC 7.1.1.2): VV02_RS21725 (WP_052595006.1, 197 aa), VV02_RS22010 (WP_052595108.1, 208 aa)
  a ubiquinone + NADH + 5 H(+)(in) = a ubiquinol + NAD(+) + 4 H(+)(out)
- NuoF, NADH:ubiquinone oxidoreductase, NADH-binding 51 kD subunit (chain F) (COG1894; EC 7.1.1.2): VV02_RS22025 (WP_052595114.1, 439 aa)
  a ubiquinone + NADH + 5 H(+)(in) = a ubiquinol + NAD(+) + 4 H(+)(out)
- NuoE, NADH:ubiquinone oxidoreductase 24 kD subunit (chain E) (COG1905; EC 7.1.1.2): VV02_RS22030 (WP_083450351.1, 251 aa)
  a ubiquinone + NADH + 5 H(+)(in) = a ubiquinol + NAD(+) + 4 H(+)(out)
Not found in this genome: NDUFA12 (COG3761)

Pathway or system: NADH dehydrogenase.
